MapMan bin: Coenzyme metabolism > chlorophyll metabolism > chlorophyll catabolism > chlorophyllase (CLH)
Species: Aegilops tauschii
Database: MapMan bin assignment (PLAZA 5.0)
Identifier: 7.13.2.1
Parent bin: Coenzyme metabolism > chlorophyll metabolism > chlorophyll catabolism

Genes assigned to this bin (3):
- AET3Gv20225200
- AET5Gv20826800
- AET6Gv20375300
